Pathway: Exopolysaccharide biosynthesis - Mannheimia haemolytica USDA-ARS-USMARC-183
KEGG pathway mhq00543
Organism: Mannheimia haemolytica USDA-ARS-USMARC-183 (Prokaryotes > Bacteria > other Gammaproteobacteria > Mannheimia)
The steps and any description are KEGG's general ones. This genome's genes are matched to them by orthology.
Class: Metabolism > Glycan biosynthesis and metabolism

[Genes]
* D650_2480: UDP-N-acetylglucosamine--undecaprenyl-phosphate N-acetylglucosaminephosphotransferase [K02851; EC 2.7.8.33, 2.7.8.35]
* D650_2570: lipopolysaccharide N-acetylmannosaminouronosyltransferase [K02852; EC 2.4.1.180]
* D650_2550: 4-alpha-L-fucosyltransferase [K12582; EC 2.4.1.325]
* D650_4350: serine O-acetyltransferase [K00640; EC 2.3.1.30]
